Glycine biosynthesis in Candidatus Nitrospira nitrificans

Class: Amino-acid biosynthesis. Proteins placed by automatic annotation (unreviewed entries).

Sub-pathway: glycine from L-serine
Step 1 of 1: glycine hydroxymethyltransferase (EC 2.1.2.1). Genes: glyA (COMA2_230029, A0A0S4LIE1)
  (6R)-5,10-methylene-5,6,7,8-tetrahydrofolate + glycine + H2O = (6S)-5,6,7,8-tetrahydrofolate + L-serine [RHEA:15481]
